Gluconeogenesis in Marinobacter similis

Class: Carbohydrate biosynthesis. Proteins placed by automatic annotation (unreviewed entries).

Member: pyruvate, water dikinase (EC 2.7.9.2). Genes: AU14_14690 (W5YSH5)
  pyruvate + ATP + H2O = phosphoenolpyruvate + AMP + phosphate + 2 H(+) [RHEA:11364]
Member: glucose-6-phosphate isomerase (EC 5.3.1.9). Genes: pgi (AU14_11885, W5YJL4)
  alpha-D-glucose 6-phosphate = beta-D-fructose 6-phosphate [RHEA:11816]
